One subsystem of Gut microbiome atlas model msp_1737, a genome-scale metabolic model of Bacteroides stercorirosoris (metagenomic species pangenome msp_1737): 3 reactions.
The model file names no subsystems; reactions are grouped by the subsystem or pathway that their identifiers have in BiGG, VMH, KEGG or MetaCyc, so a group may be only a fragment of its pathway.

1. 3-Fumarylpyruvate acylhydrolase, EC 3.7.1.5
   H2O + 3-Fumarylpyruvate => Pyruvate + H+ + Fumarate  (cytosol)

2. 4-Hydroxyphenylacetate:CoA ligase (AMP-forming), EC 6.2.1.30, 6.2.1.-
   ATP + CoA + H+ + 4-Hydroxyphenylacetate => PPi + AMP + 4-Hydroxyphenylacetyl-CoA  (cytosol)

3. 3,4-Dihydroxyphenylethyleneglycol:NAD+ oxidoreductase, EC 1.1.1.1
   NADH + H+ + 3,4-Dihydroxymandelaldehyde => NAD + 3,4-Dihydroxyphenylethyleneglycol  (cytosol)

Subsystem: Tyrosine metabolism